MapMan bin: RNA processing > organelle machinery > RNA modification > C-to-U RNA editing > PPR-type RNA editing factor activities > RNA editing factor (MEF12)
Species: Salvia bowleyana
Database: MapMan bin assignment (PLAZA 5.0)
Identifier: 16.11.3.3.4.10
Parent bin: RNA processing > organelle machinery > RNA modification > C-to-U RNA editing > PPR-type RNA editing factor activities

Genes assigned to this bin (1):
- SalBow2G0909
